Purine and Pyrimidine Biosynthesis in Thalassobius aestuarii DSM 15283
Subsystem of EMBL GEMs Thalassobius aestuarii DSM 15283, a genome-scale metabolic model of Thalassobius aestuarii DSM 15283. It holds 20 reactions and 23 genes.
The model file names no subsystems; reactions are grouped by the subsystem or pathway that their identifiers have in BiGG, VMH, KEGG or MetaCyc, so a group may be only a fragment of its pathway.

1. Adenylosuccinate synthase, EC 6.3.4.4
   L-Aspartate + GTP + IMP → N6-(1,2-Dicarboxyethyl)-AMP + GDP + 2 H+ + Phosphate  (cytosol)
   Genes: WP_093094725.1

2. Adenylsuccinate lyase, EC 4.3.2.2
   N6-(1,2-Dicarboxyethyl)-AMP ⇌ AMP + Fumarate  (cytosol)
   Genes: WP_093093967.1

3. Adenylosuccinate lyase, EC 4.3.2.2
   (S)-2-[5-Amino-1-(5-phospho-D-ribosyl)imidazole-4-carboxamido]succinate ⇌ 5-Amino-1-(5-Phospho-D-ribosyl)imidazole-4-carboxamide + Fumarate  (cytosol)
   Genes: WP_093093967.1

4. Phosphoribosylaminoimidazolecarboxamide formyltransferase, EC 2.1.2.3
   10-Formyltetrahydrofolate + 5-Amino-1-(5-Phospho-D-ribosyl)imidazole-4-carboxamide ⇌ 5-Formamido-1-(5-phospho-D-ribosyl)imidazole-4-carboxamide + 5,6,7,8-Tetrahydrofolate  (cytosol)
   Genes: WP_093093532.1

5. IMP cyclohydrolase, EC 3.5.4.10
   H2O + IMP ⇌ 5-Formamido-1-(5-phospho-D-ribosyl)imidazole-4-carboxamide  (cytosol)
   Genes: WP_093093532.1

6. Phosphoribosylglycinamide formyltransferase, EC 2.1.2.2
   10-Formyltetrahydrofolate + N1-(5-Phospho-D-ribosyl)glycinamide ⇌ N2-Formyl-N1-(5-phospho-D-ribosyl)glycinamide + H+ + 5,6,7,8-Tetrahydrofolate  (cytosol)
   Genes: WP_093094151.1 or WP_093094621.1

7. Phosphoribosylformylglycinamidine synthase, EC 6.3.5.3
   ATP + N2-Formyl-N1-(5-phospho-D-ribosyl)glycinamide + L-Glutamine + H2O → ADP + 2-(Formamido)-N1-(5-phospho-D-ribosyl)acetamidine + L-Glutamate + H+ + Phosphate  (cytosol)
   Genes: WP_093094372.1

8. Phosphoribosylaminoimidazole synthase, EC 6.3.3.1
   ATP + 2-(Formamido)-N1-(5-phospho-D-ribosyl)acetamidine → ADP + 5-amino-1-(5-phospho-D-ribosyl)imidazole + 2 H+ + Phosphate  (cytosol)
   Genes: WP_093094150.1

9. Aspartate carbamoyltransferase, EC 2.1.3.2
   L-Aspartate + Carbamoyl phosphate → N-Carbamoyl-L-aspartate + H+ + Phosphate  (cytosol)
   Genes: WP_093091043.1

10. Dihydroorotase, EC 3.5.2.3
   (S)-Dihydroorotate + H2O ⇌ N-Carbamoyl-L-aspartate + H+  (cytosol)
   Genes: WP_093091050.1 or WP_093092854.1 or WP_093096995.1

11. CTP synthase (glutamine), EC 6.3.4.2
   ATP + L-Glutamine + H2O + UTP → ADP + CTP + L-Glutamate + 2 H+ + Phosphate  (cytosol)
   Genes: WP_093095124.1

12. Dihydoorotic acid dehydrogenase (quinone8)
   (S)-Dihydroorotate + Ubiquinone-8 → Orotate + Ubiquinol-8  (cytosol)

13. Orotate phosphoribosyltransferase, EC 2.4.2.10
   Orotidine 5'-phosphate + Diphosphate ⇌ Orotate + 5-Phospho-alpha-D-ribose 1-diphosphate  (cytosol)
   Genes: WP_093092856.1

14. Glutamine phosphoribosyldiphosphate amidotransferase, EC 2.4.2.14
   L-Glutamine + H2O + 5-Phospho-alpha-D-ribose 1-diphosphate → L-Glutamate + Diphosphate + 5-Phospho-beta-D-ribosylamine  (cytosol)
   Genes: WP_093092880.1

15. Phosphoribosylglycinamide synthase, EC 6.3.4.13
   ATP + Glycine + 5-Phospho-beta-D-ribosylamine ⇌ ADP + N1-(5-Phospho-D-ribosyl)glycinamide + H+ + Phosphate  (cytosol)
   Genes: WP_093090700.1 or WP_093094150.1

16. IMP dehydrogenase, EC 1.1.1.205
   H2O + IMP + Nicotinamide adenine dinucleotide → H+ + Nicotinamide adenine dinucleotide - reduced + Xanthosine 5'-phosphate  (cytosol)
   Genes: WP_093091789.1 or WP_093092700.1 or WP_093094262.1

17. GMP synthase, EC 6.3.5.2
   ATP + Ammonium + Xanthosine 5'-phosphate → AMP + GMP + 2 H+ + Diphosphate  (cytosol)
   Genes: WP_093091450.1 or WP_093094742.1

18. GMP synthase, EC 6.3.5.2
   ATP + L-Glutamine + H2O + Xanthosine 5'-phosphate → AMP + L-Glutamate + GMP + 2 H+ + Diphosphate  (cytosol)
   Genes: WP_093091450.1 or WP_093094072.1 or WP_093094742.1

19. Orotidine-5'-phosphate decarboxylase, EC 4.1.1.23
   H+ + Orotidine 5'-phosphate → CO2 + UMP  (cytosol)
   Genes: WP_093095893.1

20. Phosphoribosylaminoimidazolesuccinocarboxamide synthase, EC 6.3.2.6
   5-amino-1-(5-phospho-D-ribosyl)imidazole-4-carboxylate + L-Aspartate + ATP → (S)-2-[5-Amino-1-(5-phospho-D-ribosyl)imidazole-4-carboxamido]succinate + ADP + H+ + Phosphate  (cytosol)
   Genes: WP_093094114.1

Genes: WP_093093967.1, WP_093094725.1, WP_093093532.1, WP_093091043.1, WP_093095124.1, WP_093091050.1, WP_093092854.1, WP_093096995.1, WP_093094151.1, WP_093094621.1, WP_093092880.1, WP_093091450.1, WP_093094742.1, WP_093094072.1, WP_093091789.1, WP_093092700.1, WP_093094262.1, WP_093095893.1, WP_093092856.1, WP_093090700.1, WP_093094150.1, WP_093094114.1, WP_093094372.1